# Chemokine signaling pathway - Pipistrellus kuhlii (Kuhl's pipistrelle)
KEGG pathway pkl04062
Organism: Pipistrellus kuhlii (Kuhl's pipistrelle) (Eukaryotes > Animals > Mammals > Chiroptera)
Genes are placed on KEGG's reference pathway by orthology. The organism may not use every step.
Class: Organismal Systems > Immune system

Inflammatory immune response requires the recruitment of leukocytes to the site of inflammation upon foreign insult. Chemokines are small chemoattractant peptides that provide directional cues for the cell trafficking and thus are vital for protective host response. In addition, chemokines regulate plethora of biological processes of hematopoietic cells to lead cellular activation, differentiation and survival. The chemokine signal is transduced by chemokine receptors (G-protein coupled receptors) expressed on the immune cells. After receptor activation, the alpha- and beta-gamma-subunits of G protein dissociate to activate diverse downstream pathways resulting in cellular polarization and actin reorganization. Various members of small GTPases are involved in this process. Induction of nitric oxide and production of reactive oxygen species are as well regulated by chemokine signal via calcium mobilization and diacylglycerol production.

## Interactions and regulation (reference wiring, genes placed by orthology)
PPBP group (PPBP, CXCL8, CXCL9, CXCL10, CXCL11, CXCL12, CXCL13, CXCL16, CXCL14, CX3CL1, CCL1, CCL5, CCL16, CCL17, CCL19, CCL20, CCL21, CCL22, CCL25, CCL26, CCL27, CCL28, 118705328 [CXCL1_2_3], 118705356 [CXCL5_6], 118705347 [PF4], 118728099 [CCL2], 118728100 [CCL2], 118726573 [CCL3], 118726329 [CCL4], 118728046 [CCL8], 118728093 [CCL11], 118728056 [CCL13], 118726983 [CCL15_23], 118716383 [CCL27]) activates CXCR2 group (CXCR2, CXCR3, CXCR4, CXCR5, CXCR6, XCR1, CX3CR1, CCR8, CCR6, CCR9, CCR4, CCR7, CCR1, CCR10, 118709185 [CXCR1], 118715586 [CCR2], 118715587 [CCR5], 118715585 [CCR3]) by binding.
CXCR2 group activates JAK2/JAK3 and GNAI1/GNAI2/GNAI3.
CXCR2 group is linked to GNAQ (relation type not given).
JAK2/JAK3 activates STAT1 group (STAT1, STAT2, STAT3, 118726604 [STAT5B]) by phosphorylation.
GNAI1/GNAI2/GNAI3 inhibits ADCY1 group (ADCY1, ADCY2, ADCY3, ADCY4, ADCY5, ADCY6, ADCY7, ADCY8, ADCY9).
GNAI1/GNAI2/GNAI3 activates LYN group (LYN, HCK, FGR, SRC).
GNAI1/GNAI2/GNAI3 dissociates from GNB1 group (GNB1, GNB2, GNB3, GNB5, GNG2, GNG3, GNG4, GNG5, GNG7, GNG8, GNG10, GNG14, GNG12, GNG13, 118724108 [GNG5], 118719014 [GNG11]).
ADCY1 group activates PRKACB/PRKACA via 3',5'-Cyclic AMP.
GNB1 group activates PREX1, PIK3CB group (PIK3CB, PIK3CA, PIK3CD, PIK3R1, PIK3R2, 118722550 [PIK3R1_2_3]) and PLCB3 group (PLCB3, PLCB4, PLCB1, PLCB2, PLCG1, PLCG2).
PIK3CB group indirectly activates HRAS/KRAS/NRAS and PRKCZ.
PIK3CB group activates AKT2/AKT1/AKT3 and PREX1 via Phosphatidylinositol-3,4,5-trisphosphate.
PIK3CB group activates ITK.
PIK3CB group activates PTK2 by phosphorylation.
PRKCZ activates MAPK3/MAPK1.
HRAS/KRAS/NRAS activates RAF1/BRAF/118731837 [RAF1].
RAF1/BRAF/118731837 [RAF1] activates MAP2K1 by phosphorylation.
MAP2K1 activates MAPK3/MAPK1 by phosphorylation.
PREX1 activates RAC1/RAC2/RAC3.
RAC1/RAC2/RAC3 indirectly activates PAK1.
AKT2/AKT1/AKT3 acts indirectly on CHUK/IKBKB/IKBKG (phosphorylation).
AKT2/AKT1/AKT3 inhibits GSK3A/GSK3B and FOXO3 by phosphorylation.
CHUK/IKBKB/IKBKG phosphorylates NFKBIA/NFKBIB.
NFKBIA/NFKBIB dissociates from NFKB1/RELA.
ITK activates VAV2/VAV3/VAV1.
VAV2/VAV3/VAV1 activates RAC1/RAC2/RAC3 and RHOA/118703292 [RHOA]/118715172 [RHOA].
VAV2/VAV3/VAV1 indirectly activates CDC42.
CDC42 activates PAK1, WAS and the complex of PARD3 + PRKCZ + TIAM1.
RHOA/118703292 [RHOA]/118715172 [RHOA] activates ROCK1/ROCK2.
PTK2 activates PXN by phosphorylation.
PTK2 binds BCAR1.
BCAR1 binds CRK/CRKL.
PLCB3 group activates D-myo-Inositol 1,4,5-trisphosphate.
PLCB3 group activates PRKCB/PRKCD via Diacylglycerol.
PRKCB/PRKCD indirectly activates NCF1 and PTK2B.
PTK2B activates the complex of PTK2 + CRK/CRKL + BCAR1 + PXN.
LYN group activates SHC1 group (SHC1, SHC2, SHC3, SHC4) and ITK.
LYN group activates PIK3CB group, the complex of DOCK2 + ELMO1, PTK2B and PTK2 by phosphorylation.
LYN group is linked to PIK3CG/PIK3R5/PIK3R6 (relation type not given).
SHC1 group binds GRB2.
GRB2 binds SOS1/SOS2.
SOS1/SOS2 indirectly activates HRAS/KRAS/NRAS.
PIK3CG/PIK3R5/PIK3R6 is linked to Phosphatidylinositol-3,4,5-trisphosphate (relation type not given).
PIK3CG/PIK3R5/PIK3R6 is linked to ITK, PTK2, HRAS/KRAS/NRAS and PRKCZ (relation type not given).
The complex of DOCK2 + ELMO1 activates RAC1/RAC2/RAC3.
PTK2B binds PXN and CRK/CRKL.
GNAQ is linked to PLCB3 group (relation type not given).
GRK7 group (GRK7, GRK1, GRK2, GRK3, GRK4, GRK6, GRK5) phosphorylates CXCR2 group.
TIAM1 activates RAC1/RAC2/RAC3.
ARRB1/ARRB2 binds CXCR2 group.
Diacylglycerol indirectly activates RASGRP2.
RASGRP2 activates RAP1A group (RAP1A, RAP1B, 118731567 [RAP1A], 118724188 [RAP1B]).
RAP1A group indirectly activates CDC42.
Calcium cation indirectly activates RASGRP2.
Calcium cation activates PRKCB/PRKCD.

## Genes
GRK7 (118715742): LOW QUALITY PROTEIN: rhodopsin kinase GRK7 [K00909; EC 2.7.11.14]
GRK1 (118729139): rhodopsin kinase GRK1 [K00909; EC 2.7.11.14]
GRK2 (118706968): beta-adrenergic receptor kinase 1 [K00910; EC 2.7.11.15]
GRK3 (118725511): beta-adrenergic receptor kinase 2 isoform X1 [K00910; EC 2.7.11.15]
PIK3CB (118715291): phosphatidylinositol 4,5-bisphosphate 3-kinase catalytic subunit beta isoform isoform X1 [K00922; EC 2.7.1.153]
PIK3CA (118722506): phosphatidylinositol 4,5-bisphosphate 3-kinase catalytic subunit alpha isoform isoform X1 [K00922; EC 2.7.1.153]
PIK3CD (118731984): phosphatidylinositol 4,5-bisphosphate 3-kinase catalytic subunit delta isoform isoform X1 [K00922; EC 2.7.1.153]
PLCG1 (118708113): 1-phosphatidylinositol 4,5-bisphosphate phosphodiesterase gamma-1 isoform X1 [K01116; EC 3.1.4.11]
BAD (118707283): bcl2-associated agonist of cell death [K02158]
NFKB1 (118703354): nuclear factor NF-kappa-B p105 subunit isoform X1 [K02580]
NFKBIB (118702448): NF-kappa-B inhibitor beta [K02581]
PIK3R1 (118703803): phosphatidylinositol 3-kinase regulatory subunit alpha isoform X1 [K02649]
118722550: phosphatidylinositol 3-kinase regulatory subunit gamma [K02649]
PIK3R2 (118725879): phosphatidylinositol 3-kinase regulatory subunit beta isoform X1 [K02649]
HRAS (118717957): GTPase HRas [K02833]
GSK3B (118724168): glycogen synthase kinase-3 beta isoform X1 [K03083; EC 2.7.11.26]
SOS1 (118717255): son of sevenless homolog 1 isoform X1 [K03099]
SOS2 (118718513): son of sevenless homolog 2 isoform X1 [K03099]
118709185: C-X-C chemokine receptor type 1 [K04175]
CCR1 (118715584): C-C chemokine receptor type 1 [K04176]
118715586: C-C chemokine receptor type 2 [K04177]
118715585: C-C chemokine receptor type 3 [K04178]
CCR4 (118715443): C-C chemokine receptor type 4 [K04179]
118715587: C-C chemokine receptor type 5 [K04180]
CCR6 (118712098): C-C chemokine receptor type 6 [K04181]
CCR7 (118702147): C-C chemokine receptor type 7 [K04182]
CCR8 (118715509): C-C chemokine receptor type 8 [K04183]
CCR9 (118715770): C-C chemokine receptor type 9 [K04184]
CCR10 (118726310): C-C chemokine receptor type 10 [K04185]
CXCR3 (118704166): C-X-C chemokine receptor type 3 [K04188]
CXCR4 (118709679): C-X-C chemokine receptor type 4 [K04189]
CXCR5 (118710582): C-X-C chemokine receptor type 5 [K04190]
CXCR6 (118715581): C-X-C chemokine receptor type 6 [K04191]
CX3CR1 (118715506): CX3C chemokine receptor 1 [K04192]
XCR1 (118715582): XC chemokine receptor 1 [K04193]
PARD3 (118728003): partitioning defective protein 3 [K04237]
PRKACB (118722881): cAMP-dependent protein kinase catalytic subunit beta isoform X1 [K04345; EC 2.7.11.11]
PRKACA (118731187): cAMP-dependent protein kinase catalytic subunit alpha isoform X1 [K04345; EC 2.7.11.11]
GNG14 (118710405): guanine nucleotide-binding protein G(I)/G(S)/G(O) subunit gamma-12 [K04347]
GNG12 (118722380): guanine nucleotide-binding protein G(I)/G(S)/G(O) subunit gamma-12 [K04347]
RAP1A (118727506): ras-related protein Rap-1A isoform X1 [K04353]
118731567: ras-related protein Rap-1A-like [K04353]
GRB2 (118704441): growth factor receptor-bound protein 2 isoform X1 [K04364]
BRAF (118713842): serine/threonine-protein kinase B-raf isoform X1 [K04365; EC 2.7.11.1]
RAF1 (118715231): RAF proto-oncogene serine/threonine-protein kinase isoform X1 [K04366; EC 2.7.11.1]
118731837: LOW QUALITY PROTEIN: RAF proto-oncogene serine/threonine-protein kinase-like [K04366; EC 2.7.11.1]
MAP2K1 (118719104): dual specificity mitogen-activated protein kinase kinase 1 isoform X1 [K04368; EC 2.7.12.2]
MAPK3 (118704886): mitogen-activated protein kinase 3 [K04371; EC 2.7.11.24]
MAPK1 (118725266): mitogen-activated protein kinase 1 isoform X1 [K04371; EC 2.7.11.24]
RAC1 (118710908): ras-related C3 botulinum toxin substrate 1 isoform X1 [K04392]
CDC42 (118722445): cell division control protein 42 homolog isoform X1 [K04393]
PAK1 (118713677): serine/threonine-protein kinase PAK 1 [K04409; EC 2.7.11.1]
CRK (118702581): adapter molecule crk isoform X1 [K04438]
CRKL (118725386): crk-like protein isoform X1 [K04438]
ARRB1 (118712559): beta-arrestin [K04439]
ARRB2 (118727007): beta-arrestin [K04439]
JAK2 (118716550): tyrosine-protein kinase JAK2 isoform X1 [K04447; EC 2.7.10.2]
AKT2 (118702383): RAC-beta serine/threonine-protein kinase [K04456; EC 2.7.11.1]
AKT1 (118714856): RAC-alpha serine/threonine-protein kinase isoform X1 [K04456; EC 2.7.11.1]
AKT3 (118727672): RAC-gamma serine/threonine-protein kinase isoform X1 [K04456; EC 2.7.11.1]
CHUK (118719404): inhibitor of nuclear factor kappa-B kinase subunit alpha isoform X1 [K04467; EC 2.7.11.10]
118703292: transforming protein RhoA-like [K04513]
118715172: transforming protein RhoA-like isoform X1 [K04513]
RHOA (118715673): transforming protein RhoA [K04513]
ROCK1 (118707729): rho-associated protein kinase 1 isoform X1 [K04514; EC 2.7.11.39]
GNB1 (118732025): guanine nucleotide-binding protein G(I)/G(S)/G(T) subunit beta-1 [K04536]
GNB2 (118703924): guanine nucleotide-binding protein G(I)/G(S)/G(T) subunit beta-2 [K04537]
GNB5 (118721115): guanine nucleotide-binding protein subunit beta-5 [K04539]
GNG3 (118707250): guanine nucleotide-binding protein G(I)/G(S)/G(O) subunit gamma-3 [K04540]
GNG4 (118727686): guanine nucleotide-binding protein G(I)/G(S)/G(O) subunit gamma-4 [K04541]
GNG5 (118722349): guanine nucleotide-binding protein G(I)/G(S)/G(O) subunit gamma-5 [K04542]
118724108: guanine nucleotide-binding protein G(I)/G(S)/G(O) subunit gamma-5 [K04542]
GNG7 (118731325): guanine nucleotide-binding protein G(I)/G(S)/G(O) subunit gamma-7 [K04543]
GNG8 (118706795): guanine nucleotide-binding protein G(I)/G(S)/G(O) subunit gamma-8 [K04544]
GNG10 (118716178): guanine nucleotide-binding protein G(I)/G(S)/G(O) subunit gamma-10 [K04545]
118719014: guanine nucleotide-binding protein G(I)/G(S)/G(O) subunit gamma-11-like [K04546]
GNG13 (118731532): guanine nucleotide-binding protein G(I)/G(S)/G(O) subunit gamma-13 [K04547]
GNAI1 (118714364): guanine nucleotide-binding protein G(i) subunit alpha-1 isoform X1 [K04630]
GNAI2 (118715646): guanine nucleotide-binding protein G(i) subunit alpha-2 [K04630]
GNAI3 (118727148): guanine nucleotide-binding protein G(i) subunit alpha [K04630]
GNAQ (118716462): guanine nucleotide-binding protein G(q) subunit alpha [K04634]
STAT3 (118726602): signal transducer and activator of transcription 3 isoform X1 [K04692]
NFKBIA (118726764): NF-kappa-B inhibitor alpha [K04734]
RELA (118706879): transcription factor p65 isoform X1 [K04735]
CXCR2 (118709904): C-X-C chemokine receptor type 2 [K05050]
118705347: platelet factor 4 [K05407]
118726573: C-C motif chemokine 3 [K05408]
CXCL9 (118705073): C-X-C motif chemokine 9 [K05416]
118705328: C-X-C motif chemokine 1/2/3 [K05505]
118705356: C-X-C motif chemokine 5/6 [K05506]
CX3CL1 (118720888): C-X3-C motif chemokine 1 [K05508]
118726983: C-C motif chemokine 15/23 [K05511]
CCL19 (118716382): C-C motif chemokine 19 [K05512]
CCL28 (118702895): C-C motif chemokine 28 [K05513]
CCL1 (118726287): C-C motif chemokine 1 [K05514]
SRC (118707487): proto-oncogene tyrosine-protein kinase Src isoform X1 [K05704; EC 2.7.10.2]
PTK2 (118718637): focal adhesion kinase 1 isoform X1 [K05725; EC 2.7.10.2]
BCAR1 (118720505): breast cancer anti-estrogen resistance 1 [K05726]
VAV2 (118708920): guanine nucleotide exchange factor VAV [K05730]
VAV3 (118727170): guanine nucleotide exchange factor VAV [K05730]
VAV1 (118731252): guanine nucleotide exchange factor VAV [K05730]
TIAM1 (118714137): T-lymphoma invasion and metastasis-inducing protein 1 [K05731]
WAS (118731766): wiskott-Aldrich syndrome protein [K05747]
PXN (118725402): paxillin [K05760]
LYN (118718271): tyrosine-protein kinase Lyn isoform X1 [K05854; EC 2.7.10.2]
PLCB3 (118707269): 1-phosphatidylinositol 4,5-bisphosphate phosphodiesterase beta-3 isoform X1 [K05858; EC 3.1.4.11]
PLCB4 (118707553): 1-phosphatidylinositol 4,5-bisphosphate phosphodiesterase beta-4 isoform X1 [K05858; EC 3.1.4.11]
PLCB1 (118708478): 1-phosphatidylinositol 4,5-bisphosphate phosphodiesterase beta-1 isoform X1 [K05858; EC 3.1.4.11]
PLCB2 (118723641): 1-phosphatidylinositol 4,5-bisphosphate phosphodiesterase beta-2 isoform X1 [K05858; EC 3.1.4.11]
PLCG2 (118720533): 1-phosphatidylinositol 4,5-bisphosphate phosphodiesterase gamma-2 isoform X1 [K05859; EC 3.1.4.11]
PTK2B (118710950): protein-tyrosine kinase 2-beta isoform X1 [K05871; EC 2.7.10.2]
PRKCD (118715126): protein kinase C delta type isoform X1 [K06068; EC 2.7.11.13]
SHC1 (118721351): SHC-transforming protein 1 isoform X1 [K06279]
IKBKB (118728482): inhibitor of nuclear factor kappa-B kinase subunit beta isoform X1 [K07209; EC 2.7.11.10]
IKBKG (118706407): NF-kappa-B essential modulator isoform X1 [K07210]
ITK (118711428): tyrosine-protein kinase ITK\/TSK [K07363; EC 2.7.10.2]
GNB3 (118730180): guanine nucleotide-binding protein G(I)/G(S)/G(T) subunit beta-3 [K07825]
GNG2 (118718236): guanine nucleotide-binding protein G(I)/G(S)/G(O) subunit gamma-2 [K07826]
KRAS (118730853): GTPase KRas isoform X1 [K07827]
NRAS (118727253): GTPase NRas [K07828]
118724188: ras-related protein Rap-1b-like [K07836]
RAP1B (118729245): ras-related protein Rap-1b isoform X1 [K07836]
RAC2 (118730331): ras-related C3 botulinum toxin substrate 2 [K07860]
RAC3 (118704565): ras-related C3 botulinum toxin substrate 3 [K07861]
NCF1 (118702833): neutrophil cytosol factor 1 isoform X1 [K08011]
ADCY1 (118720332): adenylate cyclase type 1 [K08041; EC 4.6.1.1]
ADCY2 (118703044): adenylate cyclase type 2 isoform X1 [K08042; EC 4.6.1.1]
ADCY3 (118717241): adenylate cyclase type 3 isoform X1 [K08043; EC 4.6.1.1]
ADCY4 (118725960): adenylate cyclase type 4 isoform X1 [K08044; EC 4.6.1.1]
ADCY5 (118722731): adenylate cyclase type 5 [K08045; EC 4.6.1.1]
ADCY6 (118730217): adenylate cyclase type 6 [K08046; EC 4.6.1.1]
ADCY7 (118720641): adenylate cyclase type 7 [K08047; EC 4.6.1.1]
ADCY8 (118718663): adenylate cyclase type 8 isoform X1 [K08048; EC 4.6.1.1]
ADCY9 (118703343): adenylate cyclase type 9 [K08049; EC 4.6.1.1]
GRK4 (118707183): G protein-coupled receptor kinase 4 isoform X1 [K08291; EC 2.7.11.16]
GRK6 (118710674): G protein-coupled receptor kinase 6 isoform X1 [K08291; EC 2.7.11.16]
GRK5 (118719538): G protein-coupled receptor kinase 5 isoform X1 [K08291; EC 2.7.11.16]
GSK3A (118702311): glycogen synthase kinase-3 alpha isoform X1 [K08822; EC 2.7.11.26]
FGR (118724718): tyrosine-protein kinase Fgr [K08891; EC 2.7.10.2]
HCK (118708178): tyrosine-protein kinase HCK isoform X1 [K08893; EC 2.7.10.2]
FOXO3 (118705865): forkhead box protein O3 [K09408]
PPBP (118705346): platelet basic protein [K10029]
CXCL8 (118709059): interleukin-8 [K10030]
CXCL12 (118732152): C-X-C motif chemokine 12 [K10031]
CXCL13 (118722980): C-X-C motif chemokine 13 [K10032]
CXCL14 (118711282): C-X-C motif chemokine 14 [K10033]
CXCL16 (118727045): C-X-C motif chemokine 16 [K10035]
JAK3 (118725867): tyrosine-protein kinase JAK3 [K11218; EC 2.7.10.2]
STAT1 (118709492): signal transducer and activator of transcription 1-alpha/beta isoform X1 [K11220]
STAT2 (118729130): signal transducer and activator of transcription 2 isoform X1 [K11221]
118726604: signal transducer and activator of transcription 5B isoform X1 [K11224]
RASGRP2 (118714968): RAS guanyl-releasing protein 2 [K12361]
PREX1 (118707766): phosphatidylinositol-3,4,5-trisphosphate-dependent Rac exchanger 1 protein [K12365]
ELMO1 (118727802): engulfment and cell motility protein 1 [K12366]
DOCK2 (118710918): dedicator of cytokinesis protein 2 [K12367]
CCL5 (118726321): C-C motif chemokine 5 [K12499]
CXCL10 (118705071): C-X-C motif chemokine 10 [K12671]
CXCL11 (118705063): C-X-C motif chemokine 11 [K12672]
118726329: C-C motif chemokine 4 [K12964]
CCL25 (118725978): C-C motif chemokine 25 [K13072]
118728099: C-C motif chemokine 2-like isoform X1 [K14624]
118728100: C-C motif chemokine 2-like [K14624]
CCL20 (118709146): C-C motif chemokine 20 [K14625]
CCL21 (118716377): C-C motif chemokine 21 [K16062]
118728056: C-C motif chemokine 13 [K16595]
118728046: C-C motif chemokine 8 [K16596]
118728093: C-C motif chemokine 11 [K16597]
CCL27 (118716381): C-C motif chemokine 27 [K16598]
118716383: C-C motif chemokine 27 [K16598]
ROCK2 (118717047): rho-associated protein kinase 2 isoform X1 [K17388; EC 2.7.11.39]
SHC2 (118711420): SHC-transforming protein 2 isoform X1 [K17447]
SHC3 (118708684): SHC-transforming protein 3 [K17448]
SHC4 (118721624): SHC-transforming protein 4 [K17449]
PRKCZ (118732016): protein kinase C zeta type isoform X1 [K18952; EC 2.7.11.13]
PRKCB (118731558): protein kinase C beta type isoform X1 [K19662; EC 2.7.11.13]
CCL17 (118720426): C-C motif chemokine 17 [K21083]
CCL16 (118726585): C-C motif chemokine 16 [K21093]
CCL22 (118720427): C-C motif chemokine 22 [K21095]
CCL26 (118703411): C-C motif chemokine 26 [K21096]
PIK3CG (118714415): phosphatidylinositol 4,5-bisphosphate 3-kinase catalytic subunit gamma isoform [K21289; EC 2.7.1.153]
PIK3R5 (118726894): phosphoinositide 3-kinase regulatory subunit 5 isoform X1 [K21290]
PIK3R6 (118726895): phosphoinositide 3-kinase regulatory subunit 6 [K21290]
